Target: Serpinb5
Organism: Mus musculus (translated from human by orthology)
Evidence: text mining, prediction, high-throughput screens or automatic expansion of pathway diagrams; not curated as such by hand
Identifier: P70124
Protein name: Serpin B5

Text-mined or predicted regulation:
1. Crebzf (CREB/ATF bZIP transcription factor) induces transcription of Serpinb5 [ExTRI; PMID 17057734]
2. Esr1 (Estrogen receptor) induces transcription of Serpinb5 [ExTRI, GEREDB, RegNetwork, TRED, DoRothEA confidence D; PMID 15145521]
3. Snai1 (Zinc finger protein SNAI1) induces transcription of Serpinb5 [ExTRI; PMID 22857708]
4. Tbx6 (T-box transcription factor TBX6) induces transcription of Serpinb5 [ExTRI; PMID 22857708]
5. Tp73 (Tumor protein p73) induces transcription of Serpinb5 [GEREDB; PMID 15578720]
6. Transcription factors without a cited paper, each regulates transcription of Serpinb5: Batf, Bcl11a, Chd2, E2f6, Ebf1, Egr1, Ep300, Irf4, Jund, Mef2a, Mef2c, Nfkb1, Pax5, Rxra, Six5, Spi1, Srf, Tbp, Tcf12, Usf1, Usf2, Znf143 [ENCODE-distal]; Ctcf, Sox2, Stat1, Tal1 [PAZAR, DoRothEA confidence D]; Tfap2c [ARACNe-GTEx, PAZAR, DoRothEA confidence D]; Zzz3 [ReMap, DoRothEA confidence D]